Pathway: Bacterial chemotaxis - Mariniplasma anaerobium
KEGG pathway manr02030
Organism: Mariniplasma anaerobium (Prokaryotes > Bacteria > Mycoplasmatota > Mariniplasma)
Derived from the reference map by orthology, which does not show that the pathway is active here.
Class: Cellular Processes > Cell motility

[Interactions and regulation (reference wiring, genes placed by orthology)]
  D-Ribose activates MPAN_016140 [rbsB].
  D-Galactose activates mglB/MPAN_015860 [mglB].

[Genes]
  MPAN_016140: hypothetical protein [K10439]
  MPAN_015860: galactose ABC transporter substrate-binding protein [K10540]
  mglB (MPAN_015870): galactose ABC transporter substrate-binding protein [K10540]
